Protein lipoylation via endogenous pathway in Hyphococcus luteus

Class: Protein modification. Proteins placed by automatic annotation (unreviewed entries).

Sub-pathway: protein N(6)-(lipoyl)lysine from octanoyl-[acyl-carrier-protein]
Step 1 of 2: lipoyl(octanoyl) transferase (EC 2.3.1.181). Genes: lipB (CW354_20875, A0A2S7JZZ5)
  octanoyl-[ACP] + L-lysyl-[protein] = N(6)-octanoyl-L-lysyl-[protein] + holo-[ACP] + H(+) [RHEA:17665]
Step 2 of 2: lipoyl synthase (EC 2.8.1.8). Genes: lipA (CW354_22055, A0A2S7JZV7)
  [[Fe-S] cluster scaffold protein carrying a second [4Fe-4S](2+) cluster] + N(6)-octanoyl-L-lysyl-[protein] + 2 oxidized [2Fe-2S]-[ferredoxin] + 2 S-adenosyl-L-methionine + 4 H(+) = [[Fe-S] cluster scaffold protein] + N(6)-[(R)-dihydrolipoyl]-L-lysyl-[protein] + 4 Fe(3+) + 2 hydrogen sulfide + 2 5'-deoxyadenosine + 2 L-methionine + 2 reduced [2Fe-2S]-[ferredoxin] [RHEA:16585]
